DNA replication in Hymenobacter ginkgonis

Class: Genetic information processing. Proteins placed by automatic annotation (unreviewed entries).

Member: ribonucleoside-diphosphate reductase (EC 1.17.4.1). Genes: GO988_18525 (A0A7K1TIU1), GO988_18510 (A0A7K1TIU4)
  a 2'-deoxyribonucleoside 5'-diphosphate + [thioredoxin]-disulfide + H2O = a ribonucleoside 5'-diphosphate + [thioredoxin]-dithiol [RHEA:23252]
